# RNA processing > RNA export > TREX-2 ribonucleoparticle (RNP) trafficking complex > scaffold component GANP/SAC3

Organism: Chenopodium quinoa
Source: MapMan bin assignment (MapMan store resource 546)

Genes assigned to this bin (7):
- aur62035526-ra
- aur62011813-ra
- aur62041649-ra
- aur62041643-ra
- aur62025540-ra
- aur62024657-ra
- aur62042665-ra

Identifier: 16.3.3.1
Parent bin: RNA processing > RNA export > TREX-2 ribonucleoparticle (RNP) trafficking complex
